1389713.6 (emmamglass/ProbioticsAndWomensHealth): phytyl diphosphate biosynthesis
Organism: Mycobacterium paragordonae
3 reactions and 1 gene.
The model file names no subsystems; reactions are grouped by the subsystem or pathway that their identifiers have in BiGG, VMH, KEGG or MetaCyc, so a group may be only a fragment of its pathway.
Identifiers like bbar:RHAL1_00139 are KEGG genes, often of other species, which seem to stand in for this genome's matching genes.

- NADPH + H+ + Geranylgeranyl diphosphate <=> Dihydrogeranylgeranyl diphosphate + NADP in the cytosol. RXN-7658 (EC 1.3.1.-), encoded by bbar:RHAL1_00139.
- NADPH + H+ + Dihydrogeranylgeranyl diphosphate <=> NADP + Tetrahydrogeranylgeranyl diphosphate in the cytosol. RXN-7659 (EC 1.3.1.-), encoded by bbar:RHAL1_00139.
- Tetrahydrogeranylgeranyl diphosphate + NADPH + H+ <=> NADP + Phytyl diphosphate in the cytosol. RXN-7660 (EC 1.3.1.-), encoded by bbar:RHAL1_00139.